Pathway: Non-homologous end-joining - Amycolatopsis keratiniphila
KEGG pathway aoi03450
Organism: Amycolatopsis keratiniphila (Prokaryotes > Bacteria > Actinomycetota > Amycolatopsis)
Derived from the reference map by orthology, which does not show that the pathway is active here.
Class: Genetic Information Processing > Replication and repair

Nonhomologous end joining (NHEJ) eliminates DNA double-strand breaks (DSBs) by direct ligation. NHEJ involves binding of the KU heterodimer to double-stranded DNA ends, recruitment of DNA-PKcs (MRX complex in yeast), processing of ends, and recruitment of the DNA ligase IV (LIG4)-XRCC4 complex, which brings about ligation. A recent study shows that bacteria accomplish NHEJ using just two proteins (Ku and DNA ligase), whereas eukaryotes require many factors. NHEJ repairs DSBs at all stages of the cell cycle, bringing about the ligation of two DNA DSBs without the need for sequence homology, and so is error-prone.

Genes:
AORI_4392: DNA end-binding protein Ku [K10979]
AORI_5540: DNA end-binding protein Ku [K10979]
AORI_5926: DNA end-binding protein Ku [K10979]
lig (AORI_4514): DNA ligase (ATP) [K01971; EC 6.5.1.1]
lig (AORI_4401): DNA ligase (ATP) [K01971; EC 6.5.1.1]
lig (AORI_5517): DNA ligase (ATP) [K01971; EC 6.5.1.1]
lig (AORI_1870): DNA ligase (ATP) [K01971; EC 6.5.1.1]
lig (AORI_1871): DNA ligase (ATP) [K01971; EC 6.5.1.1]
lig (AORI_1306): DNA primase, small subunit [K01971; EC 6.5.1.1]
